Urea cycle in Lachnospiraceae nov ERR1022481
Subsystem of AGORA2 Lachnospiraceae nov ERR1022481, a genome-scale metabolic model of Lachnospiraceae nov ERR1022481, version 2.01. It holds 6 reactions and 5 genes.
Reactions are grouped by the subsystem they have in other AGORA2 strains.

1. N-acetylglutamate synthase (ACGS), EC 2.3.1.1
   Acetyl-CoA + L-glutamate -> N-acetyl-L-glutamate(2-) + CoA + H+  (cytoplasm)
   Genes: ERR1022481.contigs.RAST.CDS.3362

2. N-acetyl-g-glutamyl-phosphate reductase (AGPR), EC 1.2.1.38
   2-acetamido-5-oxopentanoate + NADP+ + phosphate <-> N-acetyl-L-gamma-glutamyl phosphate(3-) + H+ + NADPH  (cytoplasm)
   Genes: ERR1022481.contigs.RAST.CDS.1168

3. Arginase (ARGN), EC 3.5.3.1
   L-arginine + H2O -> Ornithine + Urea  (cytoplasm)
   Genes: ERR1022481.contigs.RAST.CDS.1925

4. ornithine carbamoyltransferase (OCBT), EC 2.1.3.3
   Carbamoyl phosphate + Ornithine <-> L-citrulline + H+ + phosphate  (cytoplasm)
   Genes: ERR1022481.contigs.RAST.CDS.2022

5. L-Glutamate 5-Semialdehyde Dehydratase (Spontaneous) (G5SADs)
   L-Glutamate 5-semialdehyde -> 1-Pyrroline-5-carboxylate + H2O + H+  (cytoplasm)

6. Spermidine Synthase (SPMS), EC 2.5.1.16
   S-Adenosylmethioninamine + Putrescine -> 5-Methylthioadenosine + H+ + Spermidine  (cytoplasm)
   Genes: ERR1022481.contigs.RAST.CDS.2176